Glutathione metabolism in Undibacter mobilis

Class: Sulfur metabolism. Proteins placed by automatic annotation (unreviewed entries).

Member: gamma-glutamyltransferase (EC 2.3.2.2); glutathione gamma-glutamate hydrolase (EC 3.4.19.13). Genes: ggt (DXH78_04130, A0A371BDL5)
  an N-terminal (5-L-glutamyl)-[peptide] + an alpha-amino acid = 5-L-glutamyl amino acid + an N-terminal L-alpha-aminoacyl-[peptide] [RHEA:23904]
  an S-substituted glutathione + H2O = an S-substituted L-cysteinylglycine + L-glutamate [RHEA:59468]
  glutathione + H2O = L-cysteinylglycine + L-glutamate [RHEA:28807]
Member: glutathione gamma-glutamate hydrolase (EC 3.4.19.13); gamma-glutamyltransferase (EC 2.3.2.2). Genes: ggt (DXH78_04970, A0A371B8V8)
  glutathione + H2O = L-cysteinylglycine + L-glutamate [RHEA:28807]
  an N-terminal (5-L-glutamyl)-[peptide] + an alpha-amino acid = 5-L-glutamyl amino acid + an N-terminal L-alpha-aminoacyl-[peptide] [RHEA:23904]
  an S-substituted glutathione + H2O = an S-substituted L-cysteinylglycine + L-glutamate [RHEA:59468]
